Pyrimidine degradation in Aminomonas paucivorans DSM 12260

Genome GCF_000165795.1 (Synergistota); 4 of 7 orthologous groups present.

- RidA, Enamine deaminase RidA (COG0251; EC 3.5.99.10): APAU_RS08570 (WP_006301334.1, 126 aa), APAU_RS10760 (WP_006301781.1, 127 aa)
  (1) 2-iminobutanoate + H2O = 2-oxobutanoate + NH4(+). (2) 2-iminopropanoate + H2O = pyruvate + NH4(+)
- NfnB, Malonic semialdehyde reductase (COG0778; EC 1.1.1.298): APAU_RS01480 (WP_006299883.1, 168 aa), APAU_RS01885 (WP_006299963.1, 175 aa), APAU_RS10435 (WP_006301713.1, 187 aa), APAU_RS10595 (WP_006301747.1, 210 aa), APAU_RS11115 (WP_006301854.1, 180 aa)
  3-hydroxypropanoate + NADP(+) = 3-oxopropanoate + NADPH + H(+)
- RutF, NADH-flavin reductase (COG1853; EC 1.5.1.42): APAU_RS02395 (WP_006300071.1, 175 aa)
  FMNH2 + NAD(+) = FMN + NADH + 2 H(+)
- UraA, Xanthine/uracil permease (COG2233): APAU_RS10440 (WP_006301714.1, 464 aa)
Not found in this genome: SsuD (COG2141), PncA (COG1335), YdfG (COG4221)
